MapMan bin: Coenzyme metabolism > iron-sulfur cluster assembly machinery > cytosolic CIA system
Species: Beta vulgaris subsp. vulgaris
Database: MapMan bin assignment (MapMan store resource 534)
Identifier: 7.11.3
Parent bin: Coenzyme metabolism > iron-sulfur cluster assembly machinery
Child terms with annotated genes: Coenzyme metabolism > iron-sulfur cluster assembly machinery > cytosolic CIA system > assembly phase (6); Coenzyme metabolism > iron-sulfur cluster assembly machinery > cytosolic CIA system > transfer phase (6)

Coenzyme metabolism > iron-sulfur cluster assembly machinery > cytosolic CIA system > assembly phase (6):
- bv2_026660_rdmx
- bv6_133240_hisy
- bv7_172110_fjoy
- bv8_183330_tcon
- bv9_203310_xyni
- bv_031250_khpz

Coenzyme metabolism > iron-sulfur cluster assembly machinery > cytosolic CIA system > transfer phase (6):
- bv3_063540_gqsc
- bv4_095260_xuga
- bv4_095310_mzch
- bv5_107200_tcwf
- bv6_128730_mweu
- bv9_224750_tkfz
